Phenylacetate degradation in Desulfurivibrio alkaliphilus AHT 2

Class: Aromatic compound metabolism. Proteins placed by automatic annotation (unreviewed entries).

Member: phenylacetate--CoA ligase (EC 6.2.1.30). Genes: DaAHT2_0100 (D6Z5T1), DaAHT2_0107 (D6Z5T8)
  2-phenylacetate + ATP + CoA = phenylacetyl-CoA + AMP + diphosphate [RHEA:20956]
